L-isoleucine biosynthesis in Sphingobacterium paucimobilis HER1398

Class: Amino-acid biosynthesis. Proteins placed by automatic annotation (unreviewed entries).

Sub-pathway: 2-oxobutanoate from L-threonine
Step 1 of 1: threonine ammonia-lyase (EC 4.3.1.19). Genes: ilvA (M472_07240, U2HA10)
  L-threonine = 2-oxobutanoate + NH4(+) [RHEA:22108]

Sub-pathway: L-isoleucine from 2-oxobutanoate
Step 1 of 4: acetolactate synthase (EC 2.2.1.6). Genes: M472_07285 (U2HTI0), M472_07280 (U2J0V4)
  2 pyruvate + H(+) = (2S)-2-acetolactate + CO2 [RHEA:25249]
Step 2 of 4: ketol-acid reductoisomerase (NADP(+)) (EC 1.1.1.86); ketol-acid reductoisomerase [NAD(P)(+)] (EC 1.1.1.383). Genes: ilvC (M472_07270, U2HSV7)
  (2R)-2,3-dihydroxy-3-methylbutanoate + NADP(+) = (2S)-2-acetolactate + NADPH + H(+) [RHEA:22068]
  (2R,3R)-2,3-dihydroxy-3-methylpentanoate + NADP(+) = (S)-2-ethyl-2-hydroxy-3-oxobutanoate + NADPH + H(+) [RHEA:13493]
Step 3 of 4: dihydroxy-acid dehydratase (EC 4.2.1.9). Genes: ilvD (M472_07290, U2HA15)
  (2R)-2,3-dihydroxy-3-methylbutanoate = 3-methyl-2-oxobutanoate + H2O [RHEA:24809]
  (2R,3R)-2,3-dihydroxy-3-methylpentanoate = (S)-3-methyl-2-oxopentanoate + H2O [RHEA:27694]
Step 4 of 4: branched-chain-amino-acid transaminase (EC 2.6.1.42). Genes: M472_17750 (U2JD74)
  L-leucine + 2-oxoglutarate = 4-methyl-2-oxopentanoate + L-glutamate [RHEA:18321]
  L-valine + 2-oxoglutarate = 3-methyl-2-oxobutanoate + L-glutamate [RHEA:24813]
  L-isoleucine + 2-oxoglutarate = (S)-3-methyl-2-oxopentanoate + L-glutamate [RHEA:24801]
Step 4 of 4: branched-chain-amino-acid transaminase (EC 2.6.1.42). Genes: ilvE (M472_07295, U2HSW0)
  L-isoleucine + 2-oxoglutarate = (S)-3-methyl-2-oxopentanoate + L-glutamate [RHEA:24801]
  L-valine + 2-oxoglutarate = 3-methyl-2-oxobutanoate + L-glutamate [RHEA:24813]
  L-leucine + 2-oxoglutarate = 4-methyl-2-oxopentanoate + L-glutamate [RHEA:18321]
